Organism: Sorghum bicolor
Source: SorghumBicolorCyc table of 20230103 (computationally predicted pathway/genome database)

Reactions in order:
1. ethanol + NAD+ <=> acetaldehyde + NADH + H+ (EC 1.1.1.1)
   enzyme: alcohol dehydrogenase, encoded by Sobic.002G379200, Sobic.002G379100, Sobic.001G264000, Sobic.001G475800, Sobic.001G097600, Sobic.001G475900, Sobic.001G263900, Sobic.004G226500, Sobic.004G343200, Sobic.005G103300, Sobic.005G103500

Genes (11): Sobic.002G379200, Sobic.002G379100, Sobic.001G264000, Sobic.001G475800, Sobic.001G097600, Sobic.001G475900, Sobic.001G263900, Sobic.004G226500, Sobic.004G343200, Sobic.005G103300, Sobic.005G103500

Pathway name: acetaldehyde biosynthesis I

Identifier: PWY-6333
Synonyms: anoxic acetaldehyde biosynthesis; flooding related acetaldehyde biosynthesis
Pathway class: Acetaldehyde Biosynthesis
Linked pathways: pyruvate -> glycolysis I (from glucose 6-phosphate)
Evidence in the reference record: experimental
References: PMID 12857811

Summary (from the reference record of this pathway):
Acetaldehyde is one of the products that are released by plants into the atmosphere. This compound is reactive and of immense interest to atmospheric chemists, who are not able to account for large amounts of biogenic acetaldehyde [PMID 19538397]. This pathway describes the biosynthesis of acetaldehyde under flooding conditions. Under these conditions acetaldehyde is primarily emmited from the roots. One source of acetaldehyde is ethanol, which is produced under anoxic conditions. The ethanol is reduced to acetaldehyde by alcohol dehydrogenase enzymes. Another source for acetaldehyde is pyruvate. The roots use glycosis as the main source of ATP under flooding, resulting in pyruvate formation. The pyruvate is decarboxylated by the pyruvate decarboxylase (PDC) to form acetaldehyde. Pyruvic decarboxylase (PDC) is essential for the survival of plants under anaerobic conditions [PMID 8806407]. Sequence comparison of cis-regulating signals of acetaldehyde dehydrogenase (adh) from different species such as Nicotiana tabacum, Pisum sativum and Zea mays showed that a short stretch of the promoter region may be involved in the anaerobic regulation of plant adh genes [PMID 3309331].
